Regulon: BLH8 targets
Species: Arabidopsis thaliana
Database: PlantRegMap
Transcription factor gene: AT2G27990

Targets from ChIP-seq or literature (3):
CAL, LFY, AP1
